Organism: Runella rosea. Proteins placed by automatic annotation (unreviewed entries).

Other members. Genes: DR864_17440 (A0A344TL77)

Pathway: L-methionine biosynthesis via salvage pathway (amino-acid biosynthesis) in Runella rosea.
